Organism: Aphanomyces invadans. Proteins placed by automatic annotation (unreviewed entries).

Member. Genes: DYB32_010385 (A0A024UM52)
  ATP + H2O = ADP + phosphate + H(+) [RHEA:13065]
Other members. Genes: DYB32_004362 (A0A024TVR5), DYB32_001527 (A0A3R6VRY1)

Pathway: polypeptide chain elongation (protein biosynthesis) in Aphanomyces invadans.
